One subsystem of 754.3 (emmamglass/PATHGENN), a genome-scale metabolic model of Pasteurella dagmatis: 17 reactions and 13 genes.
The model file names no subsystems; reactions are grouped by the subsystem or pathway that their identifiers have in BiGG, VMH, KEGG or MetaCyc, so a group may be only a fragment of its pathway.
Gene identifiers with a prefix, such as nei:BG910_00260, appear to be sequence matches in KEGG and can belong to other species.

- L-Valine + Pyruvate <-> 3-Methyl-2-oxobutanoate + L-Alanine in the cytosol. Valine--Pyruvate Aminotransferase (EC 2.6.1.66), encoded by pdag:4362423_00348 or nei:BG910_00260 or lhk:LHK_02491.
- H2O + Acetyl-CoA + 3-Methyl-2-oxobutanoate -> 2-Isopropylmalate + CoA + H+ in the cytosol. 2-Isopropylmalate Synthase (EC 2.3.3.13, 4.1.3.12), encoded by pdag:4362423_00120.
- 2-Isopropylmalate <-> 2-Isopropylmaleate + H2O in the cytosol. Isopropylmalate Isomerase (EC 4.2.1.33), encoded by pdag:4362423_00118 or pdag:4362423_00117.
- 3-Isopropylmalate <-> H2O + 2-Isopropylmaleate in the cytosol. Isopropylmalate Isomerase (EC 4.2.1.33), encoded by pdag:4362423_00118 or pdag:4362423_00117.
- D-Citramalate <-> H2O + Citraconate in the cytosol. (R)-2-Methylmalate Hydro-Lyase (EC 4.2.1.35), encoded by pdag:4362423_00118 or pdag:4362423_00117.
- Citraconate + H2O <-> D-erythro-3-Methylmalate in the cytosol. 2-methylmaleate hydratase, encoded by pdag:4362423_00118 or pdag:4362423_00117.
- NAD + D-erythro-3-Methylmalate -> NADH + CO2 + 2-Oxobutyrate in the cytosol. (2R,3S)-3-methylmalate:NAD+ oxidoreductase (EC 1.1.1.85), encoded by pdag:4362423_00119.
- Pyruvate + H+ + 2-Oxobutyrate <-> CO2 + 2-Aceto-2-hydroxybutanoate in the cytosol. Acetolactate Synthase (EC 2.2.1.6), encoded by pdag:4362423_01664 or pdag:4362423_01064 or pdag:4362423_01663 or pdag:4362423_01063.
- 2-Aceto-2-hydroxybutanoate <-> (R)-3-Hydroxy-3-methyl-2-oxopentanoate in the cytosol. (S)-2-Aceto-2-hydroxybutanoate:NADP+ oxidoreductase (isomerizing) (EC 1.1.1.86, 5.4.99.3), encoded by pdag:4362423_01604.
- 2,3-Dihydroxy-3-methylvalerate + NADP <-> NADPH + H+ + (R)-3-Hydroxy-3-methyl-2-oxopentanoate in the cytosol. (R)-2,3-Dihydroxy-3-methylpentanoate:NADP+ oxidoreductase (EC 1.1.1.86), encoded by pdag:4362423_01604.
- 2 Pyruvate + H+ -> CO2 + (2S)-2-hydroxy-2-methyl-3-oxobutanoate in the cytosol. (S)-2-acetolactate pyruvate-lyase (carboxylating) (EC 2.2.1.6, 4.1.3.18), encoded by pdag:4362423_01664 or pdag:4362423_01064 or pdag:4362423_01663 or pdag:4362423_01063.
- NADPH + H+ + (2S)-2-hydroxy-2-methyl-3-oxobutanoate <-> (2R)-2,3-dihydroxy-3-methylbutanoate + NADP in the cytosol. (R)-2,3-Dihydroxy-3-methylbutanoate:NADP+ oxidoreductase (isomerizing) (EC 1.1.1.86), encoded by pdag:4362423_01604.
- (2R)-2,3-dihydroxy-3-methylbutanoate -> H2O + 3-Methyl-2-oxobutanoate in the cytosol. (R)-2,3-Dihydroxy-3-methylbutanoate hydro-lyase (EC 4.2.1.9), encoded by pdag:4362423_01667.
- (2S)-2-hydroxy-2-methyl-3-oxobutanoate <-> 2-Oxo-3-hydroxyisovalerate in the cytosol. (S)-2-Acetolactate methylmutase (EC 1.1.1.86, 5.4.99.3), encoded by pdag:4362423_01604.
- NADP + 2,3-Dihydroxy-isovalerate <-> NADPH + H+ + 2-Oxo-3-hydroxyisovalerate in the cytosol. (R)-2,3-Dihydroxy-3-methylbutanoate:NADP+ oxidoreductase (EC 1.1.1.86), encoded by pdag:4362423_01604.
- NAD + 3-Isopropylmalate <-> 2-isopropyl-3-oxosuccinate + NADH + H+ in the cytosol. (2R,3S)-3-isopropylmalate:NAD+ oxidoreductase (EC 1.1.1.85), encoded by pdag:4362423_00119.
- 2,3-Dihydroxy-3-methylvalerate -> H2O + 3MOP in the cytosol. Dihydroxy-Acid Dehydratase (EC 4.2.1.9), encoded by pdag:4362423_01667.

Genes: pdag:4362423_00348, nei:BG910_00260, lhk:LHK_02491, pdag:4362423_00120, pdag:4362423_00118, pdag:4362423_00117, pdag:4362423_01664, pdag:4362423_01064, pdag:4362423_01663, pdag:4362423_01063, pdag:4362423_00119, pdag:4362423_01604, pdag:4362423_01667

Subsystem: Valine, leucine and isoleucine biosynthesis